Folate biosynthesis - Haloterrigena turkmenica
KEGG pathway htu00790
Organism: Haloterrigena turkmenica (Prokaryotes > Archaea > Methanobacteriota > Haloterrigena)
Derived from the reference map by orthology, which does not show that the pathway is active here.
Class: Metabolism > Metabolism of cofactors and vitamins

Molybdenum cofactor biosynthesis, GTP => molybdenum cofactor (module M00880, complete in this genome)
1. GTP => (8S)-3',8-Cyclo-7,8-dihydroguanosine 5'-triphosphate. GTP + S-Adenosyl-L-methionine + Reduced acceptor <=> (8S)-3',8-Cyclo-7,8-dihydroguanosine 5'-triphosphate + 5'-Deoxyadenosine + L-Methionine + Acceptor (R09394, EC 4.1.99.22). Catalysed by GTP 3',8-cyclase: Htur_2557.
2. (8S)-3',8-Cyclo-7,8-dihydroguanosine 5'-triphosphate => Precursor Z. (8S)-3',8-Cyclo-7,8-dihydroguanosine 5'-triphosphate + H2O <=> Precursor Z + Diphosphate (R11372, EC 4.6.1.17). Catalysed by cyclic pyranopterin monophosphate synthase: Htur_2451.
3. Precursor Z => Molybdopterin. Precursor Z + 2 Thiocarboxy-[sulfur-carrier protein] <=> Molybdopterin + 2 Sulfur-carrier protein (R09395, EC 2.8.1.12). Catalysed by molybdopterin synthase catalytic subunit: Htur_3481.
4. Molybdopterin => Adenylated molybdopterin. ATP + Molybdopterin <=> Diphosphate + Adenylated molybdopterin (R09726, EC 2.7.7.75). Catalysed by molybdopterin adenylyltransferase: Htur_0423, Htur_0764.
5. Adenylated molybdopterin => Molybdoenzyme molybdenum cofactor. Adenylated molybdopterin + Molybdate <=> Molybdoenzyme molybdenum cofactor + AMP + H2O (R09735, EC 2.10.1.1). Catalysed by molybdopterin molybdotransferase: Htur_3099, Htur_3237, Htur_3925.

Further reactions
  7,8-Dihydroneopterin 3'-triphosphate => 7,8-Dihydroneopterin. 7,8-Dihydroneopterin 3'-triphosphate + 3 H2O <=> 7,8-Dihydroneopterin + 3 Orthophosphate (R04620, EC 3.1.3.1). Catalysed by alkaline phosphatase D: Htur_1051.
  7,8-Dihydroneopterin => 6-(Hydroxymethyl)-7,8-dihydropterin. 7,8-Dihydroneopterin <=> Glycolaldehyde + 6-(Hydroxymethyl)-7,8-dihydropterin (R03504, EC 4.1.2.25). Catalysed by dihydroneopterin aldolase: Htur_0436.
  6-(Hydroxymethyl)-7,8-dihydropterin => 6-Hydroxymethyl-7,8-dihydropterin diphosphate. ATP + 6-(Hydroxymethyl)-7,8-dihydropterin <=> AMP + 6-Hydroxymethyl-7,8-dihydropterin diphosphate (R03503, EC 2.7.6.3). Catalysed by 2-amino-4-hydroxy-6-hydroxymethyldihydropteridine diphosphokinase: Htur_1845.
  6-(Hydroxymethyl)-7,8-dihydropterin => Dihydropteroate. 6-(Hydroxymethyl)-7,8-dihydropterin + 4-Aminobenzoate <=> Dihydropteroate + H2O (R03066, EC 2.5.1.15). Catalysed by dihydropteroate synthase: Htur_1844; dihydrofolate synthase / dihydropteroate synthase: Htur_3284, Htur_4713.
  6-Hydroxymethyl-7,8-dihydropterin diphosphate => Dihydropteroate. 6-Hydroxymethyl-7,8-dihydropterin diphosphate + 4-Aminobenzoate <=> Diphosphate + Dihydropteroate (R03067, EC 2.5.1.15). Catalysed by dihydropteroate synthase: Htur_1844; dihydrofolate synthase / dihydropteroate synthase: Htur_3284, Htur_4713.
  Dihydropteroate => Dihydrofolate. ATP + Dihydropteroate + L-Glutamate <=> ADP + Orthophosphate + Dihydrofolate (R02237, EC 6.3.2.12). Catalysed by dihydrofolate synthase / dihydropteroate synthase: Htur_3284, Htur_4713.
  Dihydrofolate <=> Tetrahydrofolate. Tetrahydrofolate + NAD+ <=> Dihydrofolate + NADH + H+ (R00936, EC 1.5.1.3). Catalysed by dihydrofolate reductase: Htur_1681.
  Dihydrofolate <=> Tetrahydrofolate. Tetrahydrofolate + NADP+ <=> Dihydrofolate + NADPH + H+ (R00939, EC 1.5.1.3). Catalysed by dihydrofolate reductase: Htur_1681.
  7,8-Dihydroneopterin 3'-triphosphate => 6-Carboxy-5,6,7,8-tetrahydropterin. 7,8-Dihydroneopterin 3'-triphosphate + H2O <=> 6-Carboxy-5,6,7,8-tetrahydropterin + Acetaldehyde + Triphosphate (R09959, EC 4.1.2.50). Catalysed by 6-pyruvoyltetrahydropterin/6-carboxytetrahydropterin synthase: Htur_1391.
  6-Carboxy-5,6,7,8-tetrahydropterin => 7-Carboxy-7-carbaguanine. 6-Carboxy-5,6,7,8-tetrahydropterin <=> 7-Carboxy-7-carbaguanine + Ammonia (R10002, EC 4.3.99.3). Catalysed by 7-carboxy-7-deazaguanine synthase: Htur_1392.
  7-Carboxy-7-carbaguanine => 7-Cyano-7-carbaguanine. 2 ATP + Ammonia + 7-Carboxy-7-carbaguanine <=> 2 AMP + 2 Diphosphate + 7-Cyano-7-carbaguanine (R09978, EC 6.3.4.20). Catalysed by 7-cyano-7-deazaguanine synthase: Htur_1393.
  7,8-Dihydroneopterin 3'-triphosphate => 6-Pyruvoyltetrahydropterin. 7,8-Dihydroneopterin 3'-triphosphate <=> 6-Pyruvoyltetrahydropterin + Triphosphate (R04286, EC 4.2.3.12). Catalysed by 6-pyruvoyltetrahydropterin/6-carboxytetrahydropterin synthase: Htur_1391.
  GTP => 7,8-Dihydroneopterin 2',3'-cyclic phosphate. GTP + H2O <=> 7,8-Dihydroneopterin 2',3'-cyclic phosphate + Formate + Diphosphate (R10348, EC 3.5.4.39). Catalysed by GTP cyclohydrolase IV: Htur_0488.
  Dihydrofolate <=> Folate. Dihydrofolate + NAD+ <=> Folate + NADH + H+ (R02235, EC 1.5.1.3). Catalysed by dihydrofolate reductase: Htur_1681.
  Folate => Tetrahydrofolate. Tetrahydrofolate + 2 NAD+ <=> Folate + 2 NADH + 2 H+ (R00937, EC 1.5.1.3). Catalysed by dihydrofolate reductase: Htur_1681.
  Folate => Tetrahydrofolate. Tetrahydrofolate + 2 NADP+ <=> Folate + 2 NADPH + 2 H+ (R00940, EC 1.5.1.3). Catalysed by dihydrofolate reductase: Htur_1681.
  Dihydrofolate <=> Folate. Dihydrofolate + NADP+ <=> Folate + NADPH + H+ (R02236, EC 1.5.1.3). Catalysed by dihydrofolate reductase: Htur_1681.
  4a-Hydroxytetrahydrobiopterin => Dihydrobiopterin. 4a-Hydroxytetrahydrobiopterin <=> Dihydrobiopterin + H2O (R04734, EC 4.2.1.96). Catalysed by 4a-hydroxytetrahydrobiopterin dehydratase: Htur_3244.
  7,8-Dihydrobiopterin => Tetrahydrobiopterin. Tetrahydrobiopterin + NADP+ <=> 7,8-Dihydrobiopterin + NADPH + H+ (R11765, EC 1.5.1.3). Catalysed by dihydrofolate reductase: Htur_1681.
  Molybdoenzyme molybdenum cofactor => Guanylyl molybdenum cofactor. Molybdoenzyme molybdenum cofactor + GTP <=> Guanylyl molybdenum cofactor + Diphosphate (R11581, EC 2.7.7.77). Catalysed by molybdenum cofactor guanylyltransferase: Htur_2113.
  Molybdoenzyme molybdenum cofactor => Cytidylyl molybdenum cofactor. Molybdoenzyme molybdenum cofactor + CTP <=> Cytidylyl molybdenum cofactor + Diphosphate (R11582, EC 2.7.7.76). Catalysed by molybdenum cofactor cytidylyltransferase: Htur_3932.
  5-Phospho-alpha-D-ribose 1-diphosphate + 4-Hydroxybenzoate => 4-(beta-D-Ribofuranosyl)phenol 5'-phosphate. 5-Phospho-alpha-D-ribose 1-diphosphate + 4-Hydroxybenzoate <=> 4-(beta-D-Ribofuranosyl)phenol 5'-phosphate + CO2 + Diphosphate (R11102, EC 2.4.2.54). Catalysed by beta-ribofuranosylaminobenzene 5'-phosphate synthase: Htur_2109.

Modules complete in this genome
  Molybdenum cofactor biosynthesis, GTP => molybdenum cofactor (M00880)
